Organism: Asparagus officinalis
Source: MapMan bin assignment (PLAZA 5.0)

Outer membrane TOM system (6):
evm.TU.AsparagusV1_05.855.V1.1 evm.TU.AsparagusV1_05.31.V1.1 evm.TU.AsparagusV1_04.1456.V1.1 evm.TU.AsparagusV1_10.489.V1.1 evm.TU.AsparagusV1_Unassigned.675.V1.1 evm.TU.AsparagusV1_03.242.V1.1

Outer membrane SAM insertion system (4):
evm.TU.AsparagusV1_02.282.V1.1, evm.TU.AsparagusV1_08.3402.V1.1, evm.TU.AsparagusV1_Unassigned.286.V1.1, evm.TU.AsparagusV1_Unassigned.407.V1.1

Inner membrane TIM system (15):
evm.TU.AsparagusV1_05.1447.V1.1, evm.TU.AsparagusV1_10.4.V1.1, evm.TU.AsparagusV1_05.425.V1.1, evm.TU.AsparagusV1_08.3020.V1.1, evm.TU.AsparagusV1_07.3161.V1.1, evm.TU.AsparagusV1_04.3558.V1.1, evm.TU.AsparagusV1_03.917.V1.1, evm.TU.AsparagusV1_01.2893.V1.1, evm.TU.AsparagusV1_04.786.V1.1, evm.TU.AsparagusV1_04.2939.V1.1, evm.TU.AsparagusV1_07.391.V1.1, evm.TU.AsparagusV1_01.3341.V1.1, evm.TU.AsparagusV1_08.1347.V1.1, evm.TU.AsparagusV1_06.1574.V1.1, evm.TU.AsparagusV1_01.2889.V1.1

Inner membrane TIM22 insertion system (9):
evm.TU.AsparagusV1_01.1532.V1.1, evm.TU.AsparagusV1_02.125.V1.1, evm.TU.AsparagusV1_02.62.V1.1, evm.TU.AsparagusV1_04.1018.V1.1, evm.TU.AsparagusV1_05.3389.V1.1, evm.TU.AsparagusV1_05.490.V1.1, evm.TU.AsparagusV1_07.653.V1.1, evm.TU.AsparagusV1_08.234.V1.1, evm.TU.AsparagusV1_08.3517.V1.1

Inner membrane presequence-dependent insertion system (2):
evm.TU.AsparagusV1_01.1065.V1.1, evm.TU.AsparagusV1_Unassigned.728.V1.1

MapMan bin: Protein translocation > mitochondrion
Identifier: 23.2
Parent bin: Protein translocation
Child terms with annotated genes: Protein translocation > mitochondrion > outer mitochondrion membrane TOM translocation system (6); Protein translocation > mitochondrion > outer mitochondrion membrane SAM insertion system (4); Protein translocation > mitochondrion > inner mitochondrion membrane TIM translocation system (15); Protein translocation > mitochondrion > inner mitochondrion membrane TIM22 insertion system (9); Protein translocation > mitochondrion > inner mitochondrion membrane presequence-dependent insertion system (2)
